# Phenylalanine metabolism - Methylacidiphilum kamchatkense
KEGG pathway mkc00360
Organism: Methylacidiphilum kamchatkense (Prokaryotes > Bacteria > Verrucomicrobiota > Methylacidiphilum)
Projected from a reference pathway through KEGG orthologs, so not all of it need apply to this organism.
Class: Metabolism > Amino acid metabolism

Reactions:
- trans-Cinnamate => cis-3-(3-Carboxyethenyl)-3,5-cyclohexadiene-1,2-diol. trans-Cinnamate + Oxygen + NADH + H+ <=> cis-3-(3-Carboxyethenyl)-3,5-cyclohexadiene-1,2-diol + NAD+ (R06783, EC 1.14.12.19). Catalysed by 3-phenylpropionate/trans-cinnamate dioxygenase ferredoxin reductase component: kam1_1275; 3-phenylpropionate/trans-cinnamate dioxygenase ferredoxin component: kam1_2161.
- Phenylpropanoate => cis-3-(Carboxy-ethyl)-3,5-cyclo-hexadiene-1,2-diol. Phenylpropanoate + Oxygen + NADH + H+ <=> cis-3-(Carboxy-ethyl)-3,5-cyclo-hexadiene-1,2-diol + NAD+ (R06782, EC 1.14.12.19). Catalysed by 3-phenylpropionate/trans-cinnamate dioxygenase ferredoxin reductase component: kam1_1275; 3-phenylpropionate/trans-cinnamate dioxygenase ferredoxin component: kam1_2161.
- Phenylpyruvate <=> L-Phenylalanine. L-Phenylalanine + 2-Oxoglutarate <=> Phenylpyruvate + L-Glutamate (R00694, EC 2.6.1.1, 2.6.1.9). Catalysed by aspartate aminotransferase: kam1_1387; histidinol-phosphate aminotransferase: kam1_1940.
- Phenylacetaldehyde <=> Phenylacetic acid. Phenylacetaldehyde + NAD+ + H2O <=> Phenylacetic acid + NADH + H+ (R02536, EC 1.2.1.39). Catalysed by phenylacetaldehyde dehydrogenase: kam1_2081, kam1_495.
- Phenylpyruvate <=> 2-Hydroxy-3-phenylpropenoate (R01378, EC 5.3.2.1). Catalysed by phenylpyruvate tautomerase: kam1_115.

Compounds on the reference map, across all species:
Pyruvate; Acetyl-CoA; Succinate; L-Phenylalanine; L-Tyrosine; Acetaldehyde; Succinyl-CoA; Fumarate; Phenylpyruvate; trans-Cinnamate; Benzoyl-CoA; Phenylacetyl-CoA; 2-Hydroxy-2,4-pentadienoate; Phenylacetaldehyde; 4-Hydroxyphenylacetate; 3-(2-Hydroxyphenyl)propanoate; trans-2-Hydroxycinnamate; alpha-Oxo-benzeneacetic acid; 3-Oxoadipyl-CoA; D-Phenylalanine; 2-Phenylacetamide; 2-Hydroxy-3-phenylpropenoate; N-Acetyl-L-phenylalanine; 4-Hydroxy-2-oxopentanoate; 3-(2,3-Dihydroxyphenyl)propanoate; Phenylacetylglutamine; 2-Hydroxy-6-oxonona-2,4-diene-1,9-dioate; Phenethylamine; 3-Hydroxyphenylacetate; Phenylacetylglycine; Phenyllactate; Phenylpropanoate; 2-Hydroxyphenylacetate; Phenylethyl alcohol; 2,6-Dihydroxyphenylacetate; Phenylacetic acid; 3-(3-Hydroxyphenyl)propanoic acid; cis-3-(Carboxy-ethyl)-3,5-cyclo-hexadiene-1,2-diol; trans-3-Hydroxycinnamate; cis-3-(3-Carboxyethenyl)-3,5-cyclohexadiene-1,2-diol; trans-2,3-Dihydroxycinnamate; 2-Hydroxy-6-ketononatrienedioate; 5-Carboxy-2-pentenoyl-CoA; (3S)-3-Hydroxyadipyl-CoA; Phenylglyoxylyl-CoA; 3-Oxo-5,6-dehydrosuberyl-CoA; 3-Oxo-5,6-dehydrosuberyl-CoA semialdehyde; 2-Oxepin-2(3H)-ylideneacetyl-CoA; 2-(1,2-Epoxy-1,2-dihydrophenyl)acetyl-CoA

Related pathways:
- Glycolysis / Gluconeogenesis; Citrate cycle (TCA cycle); Tyrosine metabolism; Phenylalanine, tyrosine and tryptophan biosynthesis
